# Quorum sensing - Anaerococcus obesiensis
KEGG pathway aob02024
Organism: Anaerococcus obesiensis (Prokaryotes > Bacteria > other Bacillota > Anaerococcus)
Derived from the reference map by orthology, which does not show that the pathway is active here.
Class: Cellular Processes > Cellular community - prokaryotes

Interactions and regulation (reference wiring, genes placed by orthology):
Key: -> activation, -| inhibition, => induced expression, =| repressed expression, --- binding, -+- dissociation, ..> indirect effect, -/- lost interaction, ... state change.
I6H46_02260 [nisR] => I6H46_06225 [nisT]; I6H46_02260 [nisR]

Genes:
I6H46_05170: ABC transporter substrate-binding protein [K01999]
I6H46_05175: branched-chain amino acid ABC transporter permease [K01997]
I6H46_05180: branched-chain amino acid ABC transporter permease [K01998]
I6H46_05185: ABC transporter ATP-binding protein [K01995]
I6H46_05190: ABC transporter ATP-binding protein [K01996]
ribD (I6H46_07545): bifunctional diaminohydroxyphosphoribosylaminopyrimidine deaminase/5-amino-6-(5-phosphoribosylamino)uracil reductase RibD [K11752; EC 3.5.4.26, 1.1.1.193]
I6H46_04235: peptide ABC transporter substrate-binding protein [K15580]
I6H46_04215: ABC transporter permease [K15581]
I6H46_04220: ABC transporter permease [K15582]
I6H46_04230: ABC transporter ATP-binding protein [K10823]
I6H46_02930: ABC transporter substrate-binding protein [K02035]
I6H46_02935: ABC transporter permease [K02033]
I6H46_02940: ABC transporter permease subunit [K02034]
I6H46_02945: ABC transporter ATP-binding protein [K02031]
I6H46_02520: tagatose 1,6-diphosphate aldolase [K01635; EC 4.1.2.40]
I6H46_02865: YidC/Oxa1 family membrane protein insertase [K03217]
secE (I6H46_07655): preprotein translocase subunit SecE [K03073]
secG (I6H46_08470): preprotein translocase subunit SecG [K03075]
secY (I6H46_04790): preprotein translocase subunit SecY [K03076]
yajC (I6H46_02535): preprotein translocase subunit YajC [K03210]
I6H46_07945: preprotein translocase subunit YajC [K03210]
secA (I6H46_00115): preprotein translocase subunit SecA [K03070; EC 7.4.2.8]
ftsY (I6H46_08230): signal recognition particle-docking protein FtsY [K03110]
ffh (I6H46_00365): signal recognition particle protein [K03106; EC 3.6.5.4]
I6H46_06225: hypothetical protein [K20485]
I6H46_02260: response regulator transcription factor [K20488]
